# Multi-process regulation > circadian clock system > circadian clock regulator (TIC)

Organism: Oryza sativa Kitaake
Source: MapMan bin assignment (PLAZA 5.0)

Genes assigned to this bin (1):
- OsKitaake07g197800

Identifier: 27.1.7
Parent bin: Multi-process regulation > circadian clock system
